One subsystem of ccrgem Chondrus 1.3, a genome-scale metabolic model of Chondrus crispus: 5 reactions and 2 genes.

1. chlorophyllide-a:NADP+ oxidoreductase
   3,8-divinyl chlorophyllide a + NADPH + H+ => NADP+ + chlorophyllide a  (cytosol)

2. RXN-7663
   geranylgeranyl diphosphate + H+ + chlorophyllide a => geranylgeranyl chlorophyll a + diphosphate  (cytosol)
   Genes: CHC_T00008377001_1

3. RXN-7664
   geranylgeranyl chlorophyll a + H+ + NADPH => NADP+ + dihydrogeranylgeranyl chlorophyll a  (cytosol)
   Genes: CHC_T00009478001_1

4. RXN-7665
   H+ + dihydrogeranylgeranyl chlorophyll a + NADPH => NADP+ + tetrahydrogeranylgeranyl chlorophyll a  (cytosol)
   Genes: CHC_T00009478001_1

5. RXN-7666
   H+ + tetrahydrogeranylgeranyl chlorophyll a + NADPH => NADP+ + chlorophyll a  (cytosol)
   Genes: CHC_T00009478001_1

Subsystem: chlorophyll a biosynthesis II